One subsystem of Worm-GEM, a genome-scale metabolic model of Caenorhabditis elegans, version 2.1.0: 30 reactions and 36 genes.

- H+ + hydroxypyruvate + NADH -> NAD+ + (S)-Glycerate in the cytosol. Hydroxypyruvate Reductase (NADH) (EC 1.1.1.27), encoded by ldh-1. PMID 5635456, 16198644, 196642.
- H+ + NADH + OAA <-> malate + NAD+ in the mitochondria. (S)-malate:NAD+ oxidoreductase (EC 1.1.1.37), encoded by mdh-2. PMID 6625603, 7305925.
- fumarate + H2O <-> malate in the mitochondria. (S)-malate hydro-lyase (fumarate-forming) (EC 4.2.1.2), encoded by fum-1. PMID 7287666.
- acetyl-CoA + H2O + OAA -> citrate + CoA + H+ in the mitochondria. acetyl-CoA:oxaloacetate C-acetyltransferase (thioester-hydrolysing) (EC 2.3.3.1, 2.3.3.3), encoded by cts-1. PMID 12549038. Essentials of Medical Biochemistry: With Clinical Cases (2011) page 130, ISBN:978008091688
- cis-aconitate + H2O <-> citrate in the mitochondria. citrate hydro-lyase (cis-aconitate-forming) (EC 4.2.1.3), encoded by aco-2. PMID 15263083, 16511074.
- ATP + citrate + CoA -> acetyl-CoA + ADP + OAA + Pi in the cytosol. ATP citrate lyase (citrate) (EC 2.3.3.8), encoded by acly-1 or acly-2. PMID 1371749, 7417478.
- H+ + NADH + OAA <-> malate + NAD+ in the cytosol. (S)-malate:NAD+ oxidoreductase (EC 1.1.1.37), encoded by mdh-1. PMID 6625603, 7305925.
- fumarate + H2O <-> malate in the cytosol. (S)-malate hydro-lyase (fumarate-forming) (EC 4.2.1.2), encoded by fum-1. PMID 7287666.
- citrate <-> isocitrate in the cytosol. citrate hydroxymutase (EC 4.2.1.3), encoded by aco-1. PMID 15263083, 16511074.
- isocitrate + NADP+ <-> AKG + CO2 + NADPH in the cytosol. Isocitrate:NADP+ oxidoreductase (decarboxylating) (EC 1.1.1.42), encoded by idh-1. PMID 10521434, 15173171.
- cis-aconitate + H2O <-> isocitrate in the mitochondria. isocitrate hydro-lyase (cis-aconitate-forming) (EC 4.2.1.3), encoded by aco-2. PMID 15263083, 16511074.
- isocitrate + NAD+ -> AKG + CO2 + NADH in the mitochondria. isocitrate:NAD+ oxidoreductase (decarboxylating) (EC 1.1.1.41), encoded by (idhg-1 or idhg-2) and idhb-1 and idha-1.
- isocitrate + NADP+ <-> AKG + CO2 + NADPH in the mitochondria. Isocitrate:NADP+ oxidoreductase (decarboxylating) (EC 1.1.1.42), encoded by idh-2.
- AKG + H+ + thiamin-PP -> 3-carboxy-1-hydroxypropyl-ThPP + CO2 in the mitochondria. oxoglutarate dehydrogenase (succinyl-transferring) (AKG) (EC 1.2.4.2), encoded by ogdh-1 or ogdh-2. PMID 10676873, 3207422, 32160276.
- 3-carboxy-1-hydroxypropyl-ThPP + lipoamide -> S-succinyldihydrolipoamide + thiamin-PP in the mitochondria. oxoglutarate dehydrogenase (succinyl-transferring) (EC 1.2.4.2), encoded by ogdh-1 or ogdh-2. PMID 10676873, 32160276.
- CoA + S-succinyldihydrolipoamide <-> dihydrolipoamide + succinyl-CoA in the mitochondria. succinyl-CoA:enzyme N6-(dihydrolipoyl)lysine S-succinyltransferase (EC 2.3.1.61), encoded by dlst-1. PMID 8076640, 9620315, 32160276.
- acetoacetate + succinyl-CoA -> acetoacetyl-CoA + succinate in the mitochondria. succinyl-CoA:acetoacetate CoA-transferase (EC 2.8.3.5), encoded by C05C10.3. PMID 8751852.
- CoA + GTP + succinate <-> GDP + Pi + succinyl-CoA in the mitochondria. Succinate:CoA ligase (GDP-forming) (EC 6.2.1.4), encoded by ((sucl-1 or sucl-2) and sucg-1) or (suca-1 and (sucl-1 or sucl-2)). PMID 2943604, 3422742, 3956747, 9765291.
- ADP + Pi + succinyl-CoA <-> ATP + CoA + succinate in the mitochondria. Succinate:CoA ligase (ADP-forming) (EC 6.2.1.5), encoded by ((sucl-1 or sucl-2) and sucg-1) or (suca-1 and (sucl-1 or sucl-2)). PMID 2943604, 3956747, 9765291.
- fumarate + ubiquinol <-> succinate + ubiquinone in the mitochondria. succinate:quinone oxidoreductase (EC 1.3.5.1), encoded by (sdha-1 or sdha-2) and sdhb-1 and mev-1 and sdhd-1. PMID 2843227.
- FAD + glycolate -> FADH2 + glyoxalate in the peroxisome. glycolate:oxygen 2-oxidoreductase (EC 1.1.3.15), encoded by F41E6.5.
- FAD + glyoxalate + H2O -> FADH2 + H+ + oxalate in the peroxisome. Glyoxylate:oxygen oxidoreductase (EC 1.1.3.15), encoded by F41E6.5.
- D-xylulose-1-phosphate <-> DHAP + glycolaldehyde in the cytosol. D-xylulose 1-phosphate glycolaldehyde-lyase (glycerone-phosphate-forming) (EC 4.1.2.13), encoded by aldo-1.
- glycolaldehyde + H2O + NAD+ -> glycolate + 2 H+ + NADH in the cytosol. glycolaldehyde:NAD+ oxidoreductase (EC 1.2.1.4, 1.2.1.5), encoded by alh-4 or alh-5 or alh-11 or alh-9.
- H+ + hydroxypyruvate -> CO2 + glycolaldehyde in the cytosol. hydroxypyruvate carboxy-lyase (glycolaldehyde-forming), no gene assigned.
- H+ + hydroxypyruvate -> CO2 + glycolaldehyde in the mitochondria. hydroxypyruvate carboxy-lyase (glycolaldehyde-forming), no gene assigned.
- glycolaldehyde + H2O + NAD+ -> glycolate + 2 H+ + NADH in the mitochondria. glycolaldehyde:NAD+ oxidoreductase (EC 1.2.1.3), encoded by alh-1 or alh-2 or alh-11 or alh-9.
- glyoxalate + H2O + NAD+ -> 2 H+ + NADH + oxalate in the cytosol. L-lactate dehydrogenase (glyoxalate) (EC 1.1.1.27), encoded by ldh-1.
- ATP + glycerate -> 2-phospho-D-glycerate + ADP + H+ in the cytosol. ATP:(R)-glycerate 2-phosphotransferase, no gene assigned.
- malate + NAD+ <-> H+ + NADH + OAA in the peroxisome. Malate Dehydrogenase, Peroxisomal, no gene assigned. PMID 17173541.

Subsystem: Tricarboxylic acid cycle and glyoxylate/dicarboxylate metabolism